A KEGG organism pathway
Organism: Caproicibacterium lactatifermentans (Prokaryotes > Bacteria > Clostridia > Caproicibacterium)
The steps and any description are KEGG's general ones. This genome's genes are matched to them by orthology.
Only part of this genome's gene assignments is listed here.

Reactions
* L-Glutamate <=> Ammonia + 2-Oxoglutarate. L-Glutamate + NADP+ + H2O <=> 2-Oxoglutarate + Ammonia + NADPH + H+ (R00248, EC 1.4.1.13, 1.4.1.4). Catalysed by glutamate dehydrogenase (NADP+): GJQ69_08770; glutamate synthase (NADPH) small chain: gltA (GJQ69_05545).
* L-Glutamine + 2-Oxoglutarate => L-Glutamate. 2 L-Glutamate + NADP+ <=> L-Glutamine + 2-Oxoglutarate + NADPH + H+ (R00114, EC 1.4.1.13). Catalysed by glutamate synthase (NADPH) small chain: gltA.
* L-Glutamine => Ammonia + L-Glutamate. L-Glutamine + H2O <=> L-Glutamate + Ammonia (R00256, EC 6.3.5.5). Catalysed by carbamoyl-phosphate synthase large subunit: carB (GJQ69_06450).
* L-Glutamine => Carbamoyl phosphate. 2 ATP + L-Glutamine + HCO3- + H2O <=> 2 ADP + Orthophosphate + L-Glutamate + Carbamoyl phosphate (R00575, EC 6.3.5.5). Catalysed by carbamoyl-phosphate synthase large subunit: carB.
* L-Glutamine => D-Glucosamine 6-phosphate. L-Glutamine + D-Fructose 6-phosphate <=> L-Glutamate + D-Glucosamine 6-phosphate (R00768, EC 2.6.1.16). Catalysed by glutamine---fructose-6-phosphate transaminase (isomerizing): glmS (GJQ69_08755).
* L-Aspartate <=> L-Asparagine. ATP + L-Aspartate + L-Glutamine + H2O <=> AMP + Diphosphate + L-Asparagine + L-Glutamate (R00578, EC 6.3.5.4). Catalysed by asparagine synthase (glutamine-hydrolysing): asnB (GJQ69_02830).
* L-Aspartate => N-Carbamoyl-L-aspartate. Carbamoyl phosphate + L-Aspartate <=> Orthophosphate + N-Carbamoyl-L-aspartate (R01397, EC 2.1.3.2). Catalysed by aspartate carbamoyltransferase catalytic subunit: pyrB (GJQ69_06810).
* N-(L-Arginino)succinate => Fumarate. N-(L-Arginino)succinate <=> Fumarate + L-Arginine (R01086, EC 4.3.2.1). Catalysed by argininosuccinate lyase: argH (GJQ69_09145).

Name of this pathway: Alanine, aspartate and glutamate metabolism - Caproicibacterium lactatifermentans
KEGG pathway clf00250
Class: Metabolism > Amino acid metabolism
